A KEGG organism pathway
Organism: Microlunatus elymi (Prokaryotes > Bacteria > Actinomycetota > Microlunatus)
Projected from a reference pathway through KEGG orthologs, so not all of it need apply to this organism.
Only part of this genome's gene assignments is listed here.

[Reaction sequence 1 (genes listed for only part of it)]
(1) D-Glucose 1-phosphate => dTDP-glucose. dTTP + D-Glucose 1-phosphate <=> Diphosphate + dTDP-glucose (R02328, EC 2.7.7.24). Catalysed by glucose-1-phosphate thymidylyltransferase: rfbA (FOE78_22555).
(2) dTDP-glucose => dTDP-4-oxo-6-deoxy-D-glucose. dTDP-glucose <=> dTDP-4-oxo-6-deoxy-D-glucose + H2O (R06513, EC 4.2.1.46). Catalysed by dTDP-glucose 4,6-dehydratase: rfbB (FOE78_22550).
(3) dTDP-4-oxo-6-deoxy-D-glucose => dTDP-4-dehydro-beta-L-rhamnose. Reaction R06514.
(4) dTDP-4-dehydro-beta-L-rhamnose => dTDP-L-rhamnose. Reaction R02777.

[Further reactions]
* dTDP-6-deoxy-beta-L-talose <=> dTDP-L-rhamnose (R10279, EC 5.1.3.25). Catalysed by dTDP-L-rhamnose 4-epimerase: FOE78_09765.

This pathway is Polyketide sugar unit biosynthesis - Microlunatus elymi.
KEGG pathway mik00523
Class: Metabolism > Metabolism of terpenoids and polyketides

[Modules complete in this genome]
* dTDP-L-Rha biosynthesis, Glc-1P => dTDP-L-Rha (M00793)
